Organism: Juglans regia

Inferred computationally, by protein orthology, from the curated rice pathway; names of forms and residue numbers follow that pathway's proteins.

Steps in order:

Step 1: 9-cis-epoxycarotenoid dioxygenase
Reaction: 9'-cis-neoxanthin [plastid] + O2 [plastid] → C25-allenic-apo-aldehyde [plastid] + xanthoxin [cytosol]
Catalyst: Homologues of 9-cis-epoxycarotenoid dioxygenase (LOC_Os03g44380) [plastid], 9-cis-epoxycarotenoid dioxygenase activity (EC 1.13.11.51)
Where:
  C25-allenic-apo-aldehyde = (3S,5R,6R)-3,5-dihydroxy-6,7-didehydro-5,6-dihydro-12'-apo-beta-caroten-12'-al
  xanthoxin = 2-cis,4-trans-xanthoxin
  Homologues of 9-cis-epoxycarotenoid dioxygenase (LOC_Os03g44380) = any of LOC108990951, LOC108994430, LOC108990195, LOC108995964
Followed by: step 2

Step 2: Xanthoxin dehydrogenase
Reaction: NAD+ + xanthoxin → H+ + NADH + abscisic aldehyde
Compartment: cytosol
Catalyst: Homologues of xanthoxin dehydrogenase (LOC_Os03g59610), oxidoreductase activity (EC 1)
Where:
  Homologues of xanthoxin dehydrogenase (LOC_Os03g59610) = any of LOC108988790, Jr05_01080, Jr05_01120, Jr05_01130, Jr05_01070, Jr05_01110, LOC108989891, Jr05_01100, Jr05_01090
Followed by: step 3

Step 3: Abscisic-aldehyde oxidase
Reaction: H2O + O2 + abscisic aldehyde → ABA + H2O2
Compartment: cytosol
Catalyst: Homologues of abscisic aldehyde oxidase (LOC_Os03g57680), aldehyde oxidase activity (EC 1.2.3.1)
Where:
  ABA = (+)-abscisate
  Homologues of abscisic aldehyde oxidase (LOC_Os03g57680) = any of Jr10_17070, Jr10_17060

Genes (15): Jr05_01070, Jr05_01080, Jr05_01090, Jr05_01100, Jr05_01110, Jr05_01120, Jr05_01130, Jr10_17060, Jr10_17070, LOC108988790, LOC108989891, LOC108990195, LOC108990951, LOC108994430, LOC108995964

Name of the pathway: Abscisic acid biosynthesis
Plant Reactome R-JRE-1119374; GO: abscisic acid biosynthetic process (GO:0009688)

Parent pathway: ABA biosynthesis and mediated signaling; Abscisic acid homeostasis